Organism: Kitasatospora setae KM-6054. Proteins placed by automatic annotation (unreviewed entries).

Sub-pathway: D-glyceraldehyde 3-phosphate and beta-D-fructose 6-phosphate from D-ribose 5-phosphate and D-xylulose 5-phosphate (non-oxidative stage)
Step 2 of 3: transaldolase (EC 2.2.1.2). Genes: tal (KSE_55480, E4MZZ5), tal (KSE_74190, E4NJM6)
  D-sedoheptulose 7-phosphate + D-glyceraldehyde 3-phosphate = D-erythrose 4-phosphate + beta-D-fructose 6-phosphate [RHEA:17053]

Sub-pathway: D-ribulose 5-phosphate from D-glucose 6-phosphate (oxidative stage)
Step 1 of 3: glucose-6-phosphate dehydrogenase (NADP(+)) (EC 1.1.1.49); glucose-6-phosphate dehydrogenase [NAD(P)(+)] (EC 1.1.1.363). Genes: zwf (KSE_55470, E4MZZ4)
  D-glucose 6-phosphate + NADP(+) = 6-phospho-D-glucono-1,5-lactone + NADPH + H(+) [RHEA:15841]
Step 2 of 3: 6-phosphogluconolactonase (EC 3.1.1.31). Genes: pgl (KSE_55450, E4MZZ2)
  6-phospho-D-glucono-1,5-lactone + H2O = 6-phospho-D-gluconate + H(+) [RHEA:12556]

Pathway: pentose phosphate pathway (carbohydrate degradation) in Kitasatospora setae KM-6054.
